Lanosterol biosynthesis in Leersia perrieri

Class: Terpene metabolism. Proteins placed by automatic annotation (unreviewed entries).

Sub-pathway: lanosterol from farnesyl diphosphate
Step 1 of 3: squalene synthase (EC 2.5.1.21). Genes: LPERR07G05630 (A0A0D9WWK9)
  2 (2E,6E)-farnesyl diphosphate + NADPH + H(+) = squalene + 2 diphosphate + NADP(+) [RHEA:32295]
  2 (2E,6E)-farnesyl diphosphate + NADH + H(+) = squalene + 2 diphosphate + NAD(+) [RHEA:32299]
Step 1 of 3: squalene synthase (EC 2.5.1.21). Genes: LPERR03G32130 (A0A0D9W0B9)
  2 (2E,6E)-farnesyl diphosphate + NADH + H(+) = squalene + 2 diphosphate + NAD(+) [RHEA:32299]
  2 (2E,6E)-farnesyl diphosphate + NADPH + H(+) = squalene + 2 diphosphate + NADP(+) [RHEA:32295]
Step 2 of 3: squalene monooxygenase (EC 1.14.14.17). Genes: LPERR03G08430 (A0A0D9VRK1)
  squalene + reduced [NADPH--hemoprotein reductase] + O2 = (S)-2,3-epoxysqualene + oxidized [NADPH--hemoprotein reductase] + H2O + H(+) [RHEA:25282]

Not placed at a step:
Other members. Genes: LPERR03G08440 (A0A0D9VRK2)
